Glyoxylate and dicarboxylate metabolism - Macrococcus animalis
KEGG pathway manm00630
Organism: Macrococcus animalis (Prokaryotes > Bacteria > Bacilli > Macrococcus)
Genes are placed on KEGG's reference pathway by orthology. The organism may not use every step.
Only part of this genome's gene assignments is listed here.
Class: Metabolism > Carbohydrate metabolism

[Glyoxylate cycle (module M00012, partly present)]
1. Acetyl-CoA + Oxaloacetate <=> Citrate. Citrate + CoA <=> Acetyl-CoA + H2O + Oxaloacetate (R00351, EC 2.3.3.5). Catalysed by 2-methylcitrate synthase: ACMGE9_10580.
2. Citrate <=> cis-Aconitate. Citrate <=> cis-Aconitate + H2O (R01325, EC 4.2.1.3). Catalysed by aconitate hydratase A / 2-methylisocitrate dehydratase: acnA (ACMGE9_00050).
3. cis-Aconitate <=> Isocitrate. Isocitrate <=> cis-Aconitate + H2O (R01900, EC 4.2.1.3). Catalysed by aconitate hydratase A / 2-methylisocitrate dehydratase: acnA.
4. Isocitrate => Glyoxylate. Reaction R00479.
5. Acetyl-CoA + Glyoxylate => (S)-Malate. Reaction R00472 or R00473 then R10612.
6. (S)-Malate <=> Oxaloacetate. (S)-Malate + NAD+ <=> Oxaloacetate + NADH + H+ (R00342, EC 1.1.1.37). Catalysed by malate dehydrogenase: mdh (ACMGE9_10590).

[Further reactions]
- Acetyl-CoA => Acetoacetyl-CoA. 2 Acetyl-CoA <=> CoA + Acetoacetyl-CoA (R00238, EC 2.3.1.9). Catalysed by acetyl-CoA C-acetyltransferase: ACMGE9_03870.
- Glycine => L-Serine. 5,10-Methylenetetrahydrofolate + Glycine + H2O <=> Tetrahydrofolate + L-Serine (R00945, EC 2.1.2.1). Catalysed by glycine hydroxymethyltransferase: glyA (ACMGE9_08040).
- Glycine => Ammonia. Glycine + Tetrahydrofolate + NAD+ <=> 5,10-Methylenetetrahydrofolate + Ammonia + CO2 + NADH + H+ (R01221, EC 1.4.1.27). Catalysed by glycine cleavage system P protein (glycine dehydrogenase) subunit 1: gcvPA (ACMGE9_11695); dihydrolipoyl dehydrogenase: lpdA (ACMGE9_01575), lpdA (ACMGE9_04450); glycine cleavage system T protein (aminomethyltransferase): gcvT (ACMGE9_11690); glycine cleavage system H protein: gcvH (ACMGE9_02500).
- Formate <=> CO2. Formate + NAD+ <=> H+ + CO2 + NADH (R00519, EC 1.17.1.9). Catalysed by formate dehydrogenase major subunit: fdhF (ACMGE9_05055).
- L-Glutamate => L-Glutamine. ATP + L-Glutamate + Ammonia <=> ADP + Orthophosphate + L-Glutamine (R00253, EC 6.3.1.2). Catalysed by glutamine synthetase: glnA (ACMGE9_00275).
- Acetate => Acetyl-CoA. ATP + Acetate + CoA <=> AMP + Diphosphate + Acetyl-CoA (R00235, EC 6.2.1.1). Catalysed by acetyl-CoA synthetase: acsA (ACMGE9_10350).
